Oxidative Phosphorylation in Chlorobium tepidum TLS
Subsystem of EMBL GEMs Chlorobium tepidum TLS, a genome-scale metabolic model of Chlorobium tepidum TLS. It holds 8 reactions and 9 genes.
The model file names no subsystems; reactions are grouped by the subsystem or pathway that their identifiers have in BiGG, VMH, KEGG or MetaCyc, so a group may be only a fragment of its pathway.

- ATP [cytosol] + H2O [cytosol] + Calcium [extracellular space] -> ADP [cytosol] + Calcium [cytosol] + H+ [cytosol] + Phosphate [cytosol]. Calcium transport via ABC system (EC 3.6.3.8), encoded by NP_661562.1 or NP_661815.1.
- H+ + NADH + Ubiquinone-8 -> NAD+ + Ubiquinol-8 in the cytosol. NADH dehydrogenase (ubiquinone-8 ), encoded by NP_661273.1 or NP_661671.1 or NP_661907.1.
- Ubiquinol-8 [cytosol] + Tetrathionate [periplasm] -> Ubiquinone-8 [cytosol] + 2 H+ [periplasm] + 2 Thiosulfate [periplasm]. Tetrathionate Dehydrogenase ubiquinone 8  periplasm, no gene assigned.
- H+ + NADPH + Oxidized thioredoxin -> NADP+ + Reduced thioredoxin in the cytosol. Thioredoxin reductase (NADPH) (EC 1.8.1.9), encoded by NP_661736.1 or NP_662105.1 or NP_662397.1 or (NP_661735.1 and NP_661736.1) or (NP_661736.1 and NP_662105.1).
- H+ + Menaquinone 8 + NADH -> Menaquinol 8 + NAD+ in the cytosol. NADH dehydrogenase (menaquinone-8 & 0 protons), encoded by NP_661273.1.
- Menaquinol 8 [cytosol] + Tetrathionate [periplasm] -> Menaquinone 8 [cytosol] + 2 H+ [periplasm] + 2 Thiosulfate [periplasm]. Tetrathionate Dehydrogenase menaquinone 8  periplasm, no gene assigned.
- 2-Demethylmenaquinone 8 + H+ + NADH -> 2-Demethylmenaquinol 8 + NAD+ in the cytosol. NADH dehydrogenase (demethylmenaquinone-8 & 0 protons), encoded by NP_661273.1.
- 2-Demethylmenaquinol 8 [cytosol] + Tetrathionate [periplasm] -> 2-Demethylmenaquinone 8 [cytosol] + 2 H+ [periplasm] + 2 Thiosulfate [periplasm]. Tetrathionate Dehydrogenase Demethylmenaquinol 8 periplasm, no gene assigned.

Genes: NP_661562.1, NP_661815.1, NP_661273.1, NP_661671.1, NP_661907.1, NP_661736.1, NP_662105.1, NP_662397.1, NP_661735.1